Glycolate biosynthesis in Candidatus Tokpelaia hoelldobleri

Class: Organic acid metabolism. Proteins placed by automatic annotation (unreviewed entries).

Sub-pathway: glycolate from 2-phosphoglycolate
Step 1 of 1: phosphoglycolate phosphatase (EC 3.1.3.18). Genes: gph (BHV28_05830, A0A1U9JTU3)
  2-phosphoglycolate + H2O = glycolate + phosphate [RHEA:14369]
